One subsystem of EMBL GEMs Mycobacterium chlorophenolicum DSM 43826, a genome-scale metabolic model of Mycobacterium chlorophenolicum DSM 43826: 5 reactions and 5 genes.
The model file names no subsystems; reactions are grouped by the subsystem or pathway that their identifiers have in BiGG, VMH, KEGG or MetaCyc, so a group may be only a fragment of its pathway.

- Acetyl-CoA + Decanoyl CoA <-> 3-Oxododecanoyl-CoA + CoA in the cytosol. Acetyl CoA C acyltransferase  decanoyl CoA (EC 2.3.1.16), encoded by WP_048473654.1.
- Acetyl-CoA + Dodecanoyl CoA n C120CoA <-> 3-Oxotetradecanoyl-CoA + CoA in the cytosol. Acetyl CoA C acyltransferase  dodecanoyl CoA, encoded by WP_048473654.1.
- O2 + 2 2-Methylbutanoyl-CoA -> 2 H2O + 2 Trans-2-Methylbut-2-enoyl-CoA in the cytosol. Acyl CoA dehydrogenase  2 methylbutnoyl CoA (EC 1.3.99.2), encoded by WP_048469311.1 or WP_048473204.1.
- NAD+ + Decanoyl CoA <-> Trans-Dec-2-enoyl-CoA + H+ + NADH in the cytosol. Acyl CoA dehydrogenase  decanoyl CoA (EC 1.1.1, 1.3.99.3), encoded by WP_048471864.1 or WP_048472023.1.
- NAD+ + Dodecanoyl CoA n C120CoA <-> H+ + NADH + Trans Dodec 2 enoyl CoA in the cytosol. Acyl CoA dehydrogenase  dodecanoyl CoA, encoded by WP_048471864.1 or WP_048472023.1.

Genes: WP_048473654.1, WP_048469311.1, WP_048473204.1, WP_048471864.1, WP_048472023.1

Subsystem: Lipids